MapMan bin: Protein modification > tyrosine sulfation
Species: Eragrostis curvula
Database: MapMan bin assignment (PLAZA 5.0)
Identifier: 18.6
Parent bin: Protein modification
Child terms with annotated genes: Protein modification > tyrosine sulfation > tyrosyl protein sulfotransferase (2)

Protein modification > tyrosine sulfation > tyrosyl protein sulfotransferase (2):
EJB05_46130, EJB05_46156
